Organism: Chara braunii
Source: MapMan bin assignment (PLAZA 5.0)

Component SERRATE (1):
CBR_g261

Component TOUGH (1):
CBR_g57132

MapMan bin: RNA processing > mRNA silencing > miRNA pathway > DCL1-HYL1 miRNA biogenesis complex
Identifier: 16.9.2.1
Parent bin: RNA processing > mRNA silencing > miRNA pathway
Child terms with annotated genes: RNA processing > mRNA silencing > miRNA pathway > DCL1-HYL1 miRNA biogenesis complex > component SERRATE (1); RNA processing > mRNA silencing > miRNA pathway > DCL1-HYL1 miRNA biogenesis complex > component TOUGH (1)
